Organism: Mus musculus (translated from human by orthology)
Evidence: text mining, prediction, high-throughput screens or automatic expansion of pathway diagrams; not curated as such by hand

Text-mined or predicted regulation:
- Nr4a1 (Nuclear receptor subfamily 4 group A member 1) induces transcription of [this gene product] [ExTRI; PMID 10919358]
- Transcription factors without a cited paper, each regulates transcription of [this gene product]: Ccnt2, E2f6, Egr1, Gabpa, Gata2, Jund, Mafk, Max, Nfe2, Nr2c2, Spi1, Tal1, Tbp, Yy1 [ENCODE-distal]; Foxa1 [ENCODE-proximal, PAZAR, DoRothEA confidence D]; Foxa2 [ENCODE-proximal]; Hnf4a, Tfap2c [PAZAR, DoRothEA confidence D]

Target: Serpinf2
Identifier: Q61247
Protein name: Alpha-2-antiplasmin